# Nitrogen metabolism - Clavelina lepadiformis (light-bulb sea squirt)
KEGG pathway clep00910
Organism: Clavelina lepadiformis (light-bulb sea squirt) (Eukaryotes > Animals > other Chordates > Tunicates)
Derived from the reference map by orthology, which does not show that the pathway is active here.
Only part of this genome's gene assignments is listed here.
Class: Metabolism > Energy metabolism

The biological process of the nitrogen cycle is a complex interplay among different microorganisms catalyzing different reactions, where nitrogen is found in various oxidation states ranging from +5 in nitrate to -3 in ammonia. The core nitrogen cycle involves four reduction pathways and two oxidation pathways. Nitrogen fixation is the process of reducing atmospheric molecular nitrogen to ammonia, a biologically useful reduced form incorporated into amino acids and other vital compounds. The ability of fixing atmospheric nitrogen by the nitrogenase enzyme complex is present in restricted prokaryotes (diazotrophs). The other reduction pathways are assimilatory nitrate reduction and dissimilatory nitrate reduction both for conversion to ammonia, and denitrification. Denitrification is a respiration in which nitrate or nitrite is reduced as a terminal electron acceptor under low oxygen or anoxic conditions, producing gaseous nitrogen compounds (N2, NO and N2O) to the atmosphere. The two oxidation pathways are nitrification and anaerobic ammonium oxidation (anammox). Nitrification is the oxidation of ammonia (NH3) with oxygen into nitrite followed by the oxidation of nitrite into nitrate. The first step is performed by ammonia-oxidizing microorganisms (e.g., Nitrosomonas and Nitrosococcus) and the second step by nitrite-oxidizing microorganisms (e.g., Nitrobacter). Anammox is a biochemical process of oxidizing ammonium (NH4+) into dinitrogen gas (N2) using nitrite as an electron acceptor. It occurs in the anammoxosome, a membrane bound compartment inside the cytoplasm, of anammox bacteria (e.g., Planctomycetes).

Reactions:
- Ammonia => L-Glutamine. ATP + L-Glutamate + Ammonia <=> ADP + Orthophosphate + L-Glutamine (R00253, EC 6.3.1.2). Catalysed by glutamine synthetase: 143465062.
- L-Glutamate <=> Ammonia. L-Glutamate + NAD+ + H2O <=> 2-Oxoglutarate + Ammonia + NADH + H+ (R00243, EC 1.4.1.3). Catalysed by glutamate dehydrogenase (NAD(P)+): 143462695.
- L-Glutamate <=> Ammonia. L-Glutamate + NADP+ + H2O <=> 2-Oxoglutarate + Ammonia + NADPH + H+ (R00248, EC 1.4.1.3, 1.4.1.4). Catalysed by glutamate dehydrogenase (NAD(P)+): 143462695; glutamate dehydrogenase (NADP+): 143461247.
- CO2 => HCO3-. HCO3- + H+ <=> CO2 + H2O (R10092, EC 4.2.1.1). Catalysed by carbonic anhydrase: 143469053; carbonic anhydrase 4: 143465722.
